# beta-Lactam resistance - Micromonospora endophytica
KEGG pathway meno01501
Organism: Micromonospora endophytica (Prokaryotes > Bacteria > Actinomycetota > Micromonospora)
Genes are placed on KEGG's reference pathway by orthology. The organism may not use every step.
Only part of this genome's gene assignments is listed here.
Class: Human Diseases > Drug resistance: antimicrobial

The beta-lactam antibiotics are the most widely used group of antibiotics, which exert their effect by interfering with the structural crosslinking of peptidoglycans in bacterial cell walls. Over the past decades, a rapid increase in the number of beta-lactam-resistant clinical isolates is observed. Bacterial resistance to beta-lactam antibiotics can be achieved by any of the following strategies: producing inactivating enzymes called beta-lactamases, altering the beta-lactam targets of penicillin-binding proteins (PBPs), reducing transport of beta-lactams into the periplasmic space via changes in porins, and using the mechanisms for exclusion of beta-lactams by way of efflux pumps. Resistance may result from intrinsic properties of organisms, through gene mutations, and through plasmid- and transposon-specified genes.

## Interactions and regulation (reference wiring, genes placed by orthology)
* Key: -> activation, -| inhibition, => induced expression, =| repressed expression, --- binding, -+- dissociation, ..> indirect effect, -/- lost interaction, ... state change.
* Jiend_63990 [penP] -| beta-Lactam antibiotics
* beta-Lactam antibiotics -| Jiend_45880 [ftsI]
* beta-Lactam antibiotics -> Jiend_36980 [oppA] group (Jiend_36980 [oppA], Jiend_36990 [oppB], Jiend_37000 [oppC], Jiend_37010 [oppD], Jiend_37020 [oppF], Jiend_57190 [oppF], Jiend_57560 [oppF]) (indirect effect)
* Jiend_36980 [oppA] group -> Jiend_07730 [nagZ] group (Jiend_07730 [nagZ], Jiend_07740 [nagZ], Jiend_09930 [nagZ], Jiend_15330 [nagZ], Jiend_43660 [nagZ]) (indirect effect)

## Genes
* Jiend_07730: hypothetical protein [K01207; EC 3.2.1.52]
* Jiend_07740: hypothetical protein [K01207; EC 3.2.1.52]
* Jiend_09930: beta-N-acetylhexosaminidase [K01207; EC 3.2.1.52]
* Jiend_15330: sugar hydrolase [K01207; EC 3.2.1.52]
* Jiend_43660: beta-N-acetylhexosaminidase [K01207; EC 3.2.1.52]
* Jiend_45880: cell division protein FtsI [K03587; EC 3.4.16.4]
* Jiend_37020: ABC transporter ATP-binding protein [K10823]
* Jiend_57190: ABC transporter ATP-binding protein [K10823]
* Jiend_57560: hypothetical protein [K10823]
* Jiend_36980: putative peptide ABC transporter DppA [K15580]
* Jiend_36990: putative dipeptide-transport integral membrane protein ABC transporter DppB [K15581]
* Jiend_37000: peptide ABC transporter permease [K15582]
* Jiend_37010: ABC transporter ATP-binding protein [K15583]
* Jiend_63990: hypothetical protein [K17836; EC 3.5.2.6]
* Jiend_56450: RtcB family protein [K18148]

## Modules complete in this genome
* beta-Lactam resistance, Bla system (M00627)
